Hexose metabolism in Polarella glacialis

Class: Carbohydrate metabolism. Proteins placed by automatic annotation (unreviewed entries).

Member: aldose 1-epimerase (EC 5.1.3.3). Genes: PGLA1383_LOCUS11367 (A0A813E207), PGLA1383_LOCUS12286 (A0A813E4F1)
  alpha-D-glucose = beta-D-glucose [RHEA:10264]
